Organism: Aquitalea aquatica. Proteins placed by automatic annotation (unreviewed entries).

Sub-pathway: L-glutamate and succinate from L-arginine
Step 2 of 5: N-succinylarginine dihydrolase (EC 3.5.3.23). Genes: astB (H2Z84_17010, A0A838YG94)
  N(2)-succinyl-L-arginine + 2 H2O + 2 H(+) = N(2)-succinyl-L-ornithine + 2 NH4(+) + CO2 [RHEA:19533]
Step 4 of 5: succinylglutamate-semialdehyde dehydrogenase (EC 1.2.1.71). Genes: astD (H2Z84_17015, A0A838Y5V7)
  N-succinyl-L-glutamate 5-semialdehyde + NAD(+) + H2O = N-succinyl-L-glutamate + NADH + 2 H(+) [RHEA:10812]
Step 5 of 5: succinylglutamate desuccinylase (EC 3.5.1.96). Genes: astE (H2Z84_10000, A0A838Y0Q5)
  N-succinyl-L-glutamate + H2O = L-glutamate + succinate [RHEA:15169]

Pathway: L-arginine degradation via AST pathway (amino-acid degradation) in Aquitalea aquatica.
